Heme O biosynthesis in Mesorhizobium temperatum

Class: Porphyrin-containing compound metabolism. Proteins placed by automatic annotation (unreviewed entries).

Sub-pathway: heme O from protoheme
Step 1 of 1: heme o synthase (EC 2.5.1.141). Genes: ctaB (CIT26_17440, A0A271LJK5), ctaB (CIT26_09820, A0A271LPL0)
  heme b + (2E,6E)-farnesyl diphosphate + H2O = Fe(II)-heme o + diphosphate [RHEA:28070]
